One subsystem of EMBL GEMs Mycobacterium colombiense CECT 3035, a genome-scale metabolic model of Mycobacterium colombiense CECT 3035: 3 reactions and 1 gene.
The model file names no subsystems; reactions are grouped by the subsystem or pathway that their identifiers have in BiGG, VMH, KEGG or MetaCyc, so a group may be only a fragment of its pathway.

1. DCMP deaminase, EC 3.5.4.12
   DCMP + H+ + H2O <=> DUMP + Ammonium  (cytosol)

2. DCTP deaminase, EC 3.5.4.13
   CTP + H+ + H2O => Ammonium + UTP  (cytosol)
   Genes: dcd [WP_007768717_1]

3. Pyrimidine-nucleoside phosphorylase (cytosine), EC 2.4.2.2
   Cytosine + Alpha-D-Ribose 1-phosphate => Cytidine + Phosphate  (cytosol)

Subsystem: Pyrimidine metabolism